Organism: Glycine max
Source: MapMan bin assignment (PLAZA 5.0)

Genes assigned to this bin (4):
LOC100305885 LOC100815125 LOC100783787 LOC100783250

MapMan bin: Lipid metabolism > phytosterol biosynthesis > plant sterol pathway > sterol delta8-delta7 isomerase
Identifier: 5.5.1.4
Parent bin: Lipid metabolism > phytosterol biosynthesis > plant sterol pathway
